N-acetylneuraminate metabolism in Streptomyces rubrolavendulae

Class: Amino-sugar metabolism. Proteins placed by automatic annotation (unreviewed entries).

Member: N-acylneuraminate cytidylyltransferase (EC 2.7.7.43). Genes: neuA (A4G23_03557, A0A1D8G5E7)
  an N-acylneuraminate + CTP = a CMP-N-acyl-beta-neuraminate + diphosphate [RHEA:11344]
